Heme biosynthesis in Halorussus pelagicus RC-68

Genome GCF_004087835.1 (Euryarchaeota); 9 of 14 orthologous groups present.

- GlnS, Glutamyl-tRNA synthetase (COG0008; EC 6.1.1.17): EP007_RS13790 (WP_128478206.1, 574 aa)
- HemA, Glutamyl-tRNA reductase (COG0373; EC 1.2.1.70): EP007_RS03090 (WP_208023523.1, 455 aa)
- HemL, Glutamate-1-semialdehyde aminotransferase (COG0001; EC 5.4.3.8): EP007_RS06775 (WP_128476930.1, 446 aa)
- HemB, Delta-aminolevulinic acid dehydratase (porphobilinogen synthase) (COG0113; EC 4.2.1.24): EP007_RS06740 (WP_128476924.1, 327 aa)
- HemC, Porphobilinogen deaminase (COG0181; EC 2.5.1.61): EP007_RS06790 (WP_128476934.1, 385 aa)
- HemD, Uroporphyrinogen-III synthase (COG1587; EC 4.2.1.75): EP007_RS06795 (WP_128476935.1, 247 aa)
- HemE, Uroporphyrinogen-III decarboxylase (COG0407; EC 4.1.1.37): EP007_RS16235 (WP_128478810.1, 337 aa)
- HemY, Protoporphyrinogen IX oxidase (COG1232; EC 1.3.3.4): EP007_RS03950 (WP_128476414.1, 466 aa), EP007_RS16245 (WP_128478812.1, 438 aa)
- HemH, Protoheme ferro-lyase (ferrochelatase) (COG0276; EC 4.99.1.1): EP007_RS16250 (WP_128478813.1, 354 aa)
Not found in this genome: HemF (COG0408), HemN (COG0635), FldA (COG0716), HemJ (COG1981), CysG2 (COG1648)
